A KEGG organism pathway
Organism: Streptomyces decoyicus (Prokaryotes > Bacteria > Actinomycetota > Streptomyces)
The steps and any description are KEGG's general ones. This genome's genes are matched to them by orthology.

## Reactions
* Palmitoyl-CoA => Hexadecanoic acid. Palmitoyl-CoA + H2O <=> CoA + Hexadecanoic acid (R01274, EC 3.1.2.20). Catalysed by acyl-CoA thioesterase II: K7C20_13270, K7C20_32005.
* Octadecanoyl-[acyl-carrier protein] => Oleoyl-[acyl-carrier protein]. Octadecanoyl-[acyl-carrier protein] + 2 Reduced ferredoxin + Oxygen + 2 H+ <=> Oleoyl-[acyl-carrier protein] + 2 Oxidized ferredoxin + 2 H2O (R03370, EC 1.14.19.2). Catalysed by acyl-[acyl-carrier protein] desaturase: K7C20_12840.
* Stearoyl-CoA => Oleoyl-CoA. Stearoyl-CoA + 2 Ferrocytochrome b5 + Oxygen + 2 H+ <=> Oleoyl-CoA + 2 Ferricytochrome b5 + 2 H2O (R02222, EC 1.14.19.1). Catalysed by stearoyl-CoA desaturase (Delta-9 desaturase): K7C20_15270, K7C20_18365.
* Palmitoyl-CoA => Palmitoleoyl-CoA. Palmitoyl-CoA + 2 Ferrocytochrome b5 + Oxygen + 2 H+ <=> Palmitoleoyl-CoA + 2 Ferricytochrome b5 + 2 H2O (R12173, EC 1.14.19.1). Catalysed by stearoyl-CoA desaturase (Delta-9 desaturase): K7C20_15270, K7C20_18365.

## Compounds on the reference map, across all species
Palmitoyl-CoA; Arachidonate; Hexadecanoic acid; Stearoyl-CoA; Oleoyl-CoA; (9Z)-Octadecenoic acid; Oleoyl-[acyl-carrier protein]; Octadecanoic acid; Linoleate; Eicosanoyl-CoA; Linoleoyl-CoA; Arachidonyl-CoA; gamma-Linolenoyl-CoA; Dihomo-gamma-linolenate; 8,11,14-Eicosatrienoyl-CoA; Octadecanoyl-[acyl-carrier protein]; Hexadecanoyl-[acp]; Icosanoic acid; (6Z,9Z,12Z)-Octadecatrienoic acid; (9Z,12Z,15Z)-Octadecatrienoic acid; (5Z,8Z,11Z,14Z,17Z)-Icosapentaenoic acid; (4Z,7Z,10Z,13Z,16Z,19Z)-Docosahexaenoic acid; Docosanoic acid; Erucic acid; Tetracosanoic acid; (15Z)-Tetracosenoic acid; Linoleoyl-[acyl-carrier protein]; alpha-Linolenoyl-ACP; (9Z,12Z,15Z)-Octadecatrienoyl-CoA; (6Z,9Z,12Z,15Z)-Octadecatetraenoyl-CoA; (8Z,11Z,14Z,17Z)-Icosatetraenoyl-CoA; (5Z,8Z,11Z,14Z,17Z)-Icosapentaenoyl-CoA; (7Z,10Z,13Z,16Z,19Z)-Docosapentaenoyl-CoA; (9Z,12Z,15Z,18Z,21Z)-Tetracosapentaenoyl-CoA; (6Z,9Z,12Z,15Z,18Z,21Z)-Tetracosahexaenoyl-CoA; (4Z,7Z,10Z,13Z,16Z,19Z)-Docosahexaenoyl-CoA; (7Z,10Z,13Z,16Z)-Docosatetraenoyl-CoA; (9Z,12Z,15Z,18Z)-Tetracosatetraenoyl-CoA; (6Z,9Z,12Z,15Z,18Z)-Tetracosapentaenoyl-CoA; (4Z,7Z,10Z,13Z,16Z)-Docosapentaenoyl-CoA; (11Z,14Z,17Z)-Icosatrienoyl-CoA; (11Z,14Z)-Icosadienoyl-CoA; (7Z,10Z,13Z,16Z,19Z)-Docosapentaenoic acid; Icosatrienoic acid; Icosadienoic acid; Icosenoic acid; Adrenic acid; Docosanoyl-CoA; Tetracosanoyl-CoA; Icosenoyl-CoA; Docosenoyl-CoA; Tetracosenoyl-CoA; (13Z,16Z)-Docosadienoic acid; (13Z,16Z)-Docosadienoyl-CoA; Ximenoyl-CoA; Palmitoleoyl-CoA; Cerotoyl-CoA; Montanoyl-CoA; (6Z,9Z)-Octadecadienoyl-CoA; (8Z,11Z)-Icosadienoyl-CoA; (5Z,8Z,11Z)-Icosatrienoyl-CoA; (7Z,10Z,13Z)-Docosatrienoyl-CoA; Sapienoyl-CoA; cis-Vaccenoyl-CoA; Paullinoyl-CoA; (11Z,14Z,17Z,20Z,23Z)-Hexacosapentaenoyl-CoA; (13Z,16Z,19Z,22Z,25Z)-Octacosapentaenoyl-CoA; (8Z,11Z,14Z,17Z,20Z,23Z)-Hexacosahexaenoyl-CoA; (10Z,13Z,16Z,19Z,22Z,25Z)-Octacosahexaenoyl-CoA; (11Z,14Z,17Z,20Z)-Hexacosatetraenoyl-CoA; (13Z,16Z,19Z,22Z)-Octacosatetraenoyl-CoA; (8Z,11Z,14Z,17Z,20Z)-Hexacosapentaenoyl-CoA; (10Z,13Z,16Z,19Z,22Z)-Octacosapentaenoyl-CoA; (6Z,9Z)-Hexadecadienoyl-CoA

Name of this pathway: Biosynthesis of unsaturated fatty acids - Streptomyces decoyicus
KEGG pathway sdw01040
Class: Metabolism > Lipid metabolism
